Organism: Echidnella lutea. Proteins placed by automatic annotation (unreviewed entries).

Sub-pathway: 2-hydroxy-3-oxobutyl phosphate from D-ribulose 5-phosphate
Step 1 of 1: 3,4-dihydroxy-2-butanone-4-phosphate synthase (EC 4.1.99.12); GTP cyclohydrolase II (EC 3.5.4.25). Genes: ribBA (SAMN05421640_1578, A0A239HY87)
  D-ribulose 5-phosphate = (2S)-2-hydroxy-3-oxobutyl phosphate + formate + H(+) [RHEA:18457]
  GTP + 4 H2O = 2,5-diamino-6-hydroxy-4-(5-phosphoribosylamino)-pyrimidine + formate + 2 phosphate + 3 H(+) [RHEA:23704]

Sub-pathway: 5-amino-6-(D-ribitylamino)uracil from GTP
Step 2 of 4: diaminohydroxyphosphoribosylaminopyrimidine deaminase (EC 3.5.4.26); 5-amino-6-(5-phosphoribosylamino)uracil reductase (EC 1.1.1.193). Genes: SAMN05421640_0692 (A0A239FJ31)
  2,5-diamino-6-hydroxy-4-(5-phosphoribosylamino)-pyrimidine + H2O + H(+) = 5-amino-6-(5-phospho-D-ribosylamino)uracil + NH4(+) [RHEA:21868]
  5-amino-6-(5-phospho-D-ribitylamino)uracil + NADP(+) = 5-amino-6-(5-phospho-D-ribosylamino)uracil + NADPH + H(+) [RHEA:17845]

Sub-pathway: riboflavin from 2-hydroxy-3-oxobutyl phosphate and 5-amino-6-(D-ribitylamino)uracil
Step 1 of 2: 6,7-dimethyl-8-ribityllumazine synthase (EC 2.5.1.78). Genes: ribH (SAMN05421640_0306, A0A239ES77)
  (2S)-2-hydroxy-3-oxobutyl phosphate + 5-amino-6-(D-ribitylamino)uracil = 6,7-dimethyl-8-(1-D-ribityl)lumazine + phosphate + 2 H2O + H(+) [RHEA:26152]

Pathway: riboflavin biosynthesis (cofactor biosynthesis) in Echidnella lutea.
